EMBL GEMs Lactobacillus concavus DSM 17758: Folate Metabolism
Organism: Lactobacillus concavus DSM 17758
8 reactions and 5 genes.
The model file names no subsystems; reactions are grouped by the subsystem or pathway that their identifiers have in BiGG, VMH, KEGG or MetaCyc, so a group may be only a fragment of its pathway.

reaction | equation | compartment | EC | gene rule | PMID
Dihydrofolate reductase | 7,8-Dihydrofolate + NADP+ ⇌ NADPH + Folate | cytosol | - | WP_057822963.1 | -
Formate-tetrahydrofolate ligase | ATP + Formate + 5,6,7,8-Tetrahydrofolate → 10-Formyltetrahydrofolate + ADP + Phosphate | cytosol | 6.3.4.3 | WP_057823991.1 | -
Methenyltetrahydrofolate cyclohydrolase | H2O + 5,10-Methenyltetrahydrofolate ⇌ 10-Formyltetrahydrofolate + H+ | cytosol | 3.5.4.9 | WP_057823035.1 or WP_057823991.1 | -
Glycolaldehyde dehydrogenase | Glycolaldehyde + H2O + NAD+ → Glycolate + 2 H+ + NADH | cytosol | 1.2.1.21 | - | -
Methylenetetrahydrofolate dehydrogenase (NADP) | 5,10-Methylenetetrahydrofolate + NADP+ ⇌ 5,10-Methenyltetrahydrofolate + NADPH | cytosol | 1.5.1.5 | WP_057823035.1 | -
Tetrahydrofolate aminomethyltransferase | H2O + 5,10-Methenyltetrahydrofolate → 5-Formyltetrahydrofolate + H+ | cytosol | 2.1.2.10 | WP_057823393.1 | -
Aminomethyltransferase | 5-Formyltetrahydrofolate + H+ → H2O + 5,10-Methenyltetrahydrofolate | cytosol | 2.1.2.10 | WP_057823069.1 | -
5 formethyltetrahydrofolate cyclo ligase | 5-Formyltetrahydrofolate + ATP → ADP + 5,10-Methenyltetrahydrofolate + Phosphate | cytosol | 6.3.3.2 | WP_057823069.1 | -